RNA biosynthesis > RNA polymerase II-dependent transcription > transcription co-activation > SAGA complex > DUB histone deubiquitinating module > component UBP22
Glycine max, MapMan bin assignment (PLAZA 5.0)

Identifier: 15.3.4.3.2.2
Parent bin: RNA biosynthesis > RNA polymerase II-dependent transcription > transcription co-activation > SAGA complex > DUB histone deubiquitinating module

Genes assigned to this bin (4):
- LOC100796312 (ubiquitin C-terminal hydrolase 22)
- LOC100789632 (ubiquitin C-terminal hydrolase 22)
- LOC100819341 (ubiquitin C-terminal hydrolase 22)
- LOC100806347 (ubiquitin C-terminal hydrolase 22)
